Pathway: Biosynthesis of unsaturated fatty acids - Homoserinibacter sp. YIM 151385
KEGG pathway hom01040
Organism: Homoserinibacter sp. YIM 151385 (Prokaryotes > Bacteria > Actinomycetota > Homoserinibacter)
Genes are placed on KEGG's reference pathway by orthology. The organism may not use every step.
Only part of this genome's gene assignments is listed here.
Class: Metabolism > Lipid metabolism

[Reactions]
  (6Z,9Z,12Z,15Z,18Z,21Z)-Tetracosahexaenoyl-CoA => (2E,6Z,9Z,12Z,15Z,18Z,21Z)-Tetracosaheptaenoyl-CoA. (6Z,9Z,12Z,15Z,18Z,21Z)-Tetracosahexaenoyl-CoA + Oxygen <=> (2E,6Z,9Z,12Z,15Z,18Z,21Z)-Tetracosaheptaenoyl-CoA + Hydrogen peroxide (R07934, EC 1.3.3.6). Catalysed by acyl-CoA oxidase: OF852_08870.
  (6Z,9Z,12Z,15Z,18Z)-Tetracosapentaenoyl-CoA => (2E,6Z,9Z,12Z,15Z,18Z)-Tetracosahexaenoyl-CoA. (6Z,9Z,12Z,15Z,18Z)-Tetracosapentaenoyl-CoA + Oxygen <=> (2E,6Z,9Z,12Z,15Z,18Z)-Tetracosahexaenoyl-CoA + Hydrogen peroxide (R07950, EC 1.3.3.6). Catalysed by acyl-CoA oxidase: OF852_08870.
